Inositol phosphate metabolism - Tessaracoccus lapidicaptus
KEGG pathway tla00562
Organism: Tessaracoccus lapidicaptus (Prokaryotes > Bacteria > Actinomycetota > Tessaracoccus)
The steps and any description are KEGG's general ones. This genome's genes are matched to them by orthology.
Class: Metabolism > Carbohydrate metabolism

Reactions
* myo-Inositol <=> 2,4,6/3,5-Pentahydroxycyclohexanone. myo-Inositol + NAD+ <=> 2,4,6/3,5-Pentahydroxycyclohexanone + NADH + H+ (R01183, EC 1.1.1.18). Catalysed by myo-inositol 2-dehydrogenase / D-chiro-inositol 1-dehydrogenase: iolG_1 (TLA_TLA_01428), iolG_2 (TLA_TLA_01781), idhA (TLA_TLA_01906), iolG_3 (TLA_TLA_01912).
* 2,4,6/3,5-Pentahydroxycyclohexanone <=> 3D-3,5/4-Trihydroxycyclohexane-1,2-dione. 2,4,6/3,5-Pentahydroxycyclohexanone <=> 3D-3,5/4-Trihydroxycyclohexane-1,2-dione + H2O (R02782, EC 4.2.1.44). Catalysed by inosose dehydratase: iolE_1 (TLA_TLA_01427), iolE_2 (TLA_TLA_01562), iolE_5 (TLA_TLA_01905), iolE_6 (TLA_TLA_01913).
* 3D-3,5/4-Trihydroxycyclohexane-1,2-dione => 5-Deoxy-D-glucuronate. 3D-3,5/4-Trihydroxycyclohexane-1,2-dione + H2O <=> 5-Deoxy-D-glucuronate (R08603, EC 3.7.1.22). Catalysed by 3D-(3,5/4)-trihydroxycyclohexane-1,2-dione acylhydrolase (decyclizing): iolD (TLA_TLA_01900).
* 5-Deoxy-D-glucuronate <=> 2-Deoxy-5-keto-D-gluconic acid (R08503, EC 5.3.1.30). Catalysed by 5-deoxy-glucuronate isomerase: iolB (TLA_TLA_01899).
* 2-Deoxy-5-keto-D-gluconic acid => 2-Deoxy-5-keto-D-gluconic acid 6-phosphate. 2-Deoxy-5-keto-D-gluconic acid + ATP <=> 2-Deoxy-5-keto-D-gluconic acid 6-phosphate + ADP (R05661, EC 2.7.1.92). Catalysed by 5-dehydro-2-deoxygluconokinase: iolC (TLA_TLA_01898).
* 3-Oxopropanoate => Acetyl-CoA. 3-Oxopropanoate + CoA + NAD+ <=> Acetyl-CoA + CO2 + NADH + H+ (R00705, EC 1.2.1.18, 1.2.1.27). Catalysed by malonate-semialdehyde dehydrogenase (acetylating) / methylmalonate-semialdehyde dehydrogenase: bauC (TLA_TLA_01901).
* 3-Oxopropanoate => Acetyl-CoA. 3-Oxopropanoate + CoA + NADP+ <=> Acetyl-CoA + CO2 + NADPH + H+ (R00706, EC 1.2.1.18). Catalysed by malonate-semialdehyde dehydrogenase (acetylating) / methylmalonate-semialdehyde dehydrogenase: bauC.
* Glycerone phosphate => D-Glyceraldehyde 3-phosphate. D-Glyceraldehyde 3-phosphate <=> Glycerone phosphate (R01015, EC 5.3.1.1). Catalysed by triosephosphate isomerase (TIM): tpiA (TLA_TLA_02655).
* 1D-myo-Inositol 3-phosphate => 1-Phosphatidyl-1D-myo-inositol 3-phosphate. 1D-myo-Inositol 3-phosphate + CDP-diacylglycerol <=> 1-Phosphatidyl-1D-myo-inositol 3-phosphate + CMP (R13328, EC 2.7.8.-). Catalysed by phosphatidylinositol phosphate synthase: pgsA (TLA_TLA_02191).
* 1D-chiro-Inositol <=> 1-Keto-D-chiro-inositol. 1D-chiro-Inositol + NAD+ <=> 1-Keto-D-chiro-inositol + NADH + H+ (R09951, EC 1.1.1.369). Catalysed by myo-inositol 2-dehydrogenase / D-chiro-inositol 1-dehydrogenase: iolG_1, iolG_2, idhA, iolG_3.
